Organism: Saccharophagus degradans 2-40, genome GCF_000013665.1 (Gammaproteobacteria); 6 of 8 orthologous groups of one pathway present.

- UbiE, Ubiquinone/menaquinone biosynthesis C-methylase UbiE/MenG (COG2226): SDE_RS00905 (WP_011466664.1, 260 aa), SDE_RS01315 (WP_011466736.1, 248 aa), SDE_RS02570 (WP_011466956.1, 335 aa), SDE_RS02635 (WP_011466969.1, 240 aa), SDE_RS07725 (WP_011467957.1, 294 aa), SDE_RS10615 (WP_011468500.1, 294 aa), SDE_RS10755 (WP_011468528.1, 231 aa), SDE_RS14125 (WP_011469177.1, 249 aa), SDE_RS18915 (WP_011470090.1, 346 aa), SDE_RS19040 (WP_011470115.1, 198 aa), SDE_RS20125 (WP_041324948.1, 208 aa), SDE_RS21025 (WP_011466650.1, 277 aa), SDE_RS21525 (WP_011469610.1, 558 aa)
- BioF, 7-keto-8-aminopelargonate synthetase (COG0156; EC 2.3.1.47): SDE_RS16435 (WP_011469611.1, 397 aa)
  6-carboxyhexanoyl-[ACP] + L-alanine + H(+) = (8S)-8-amino-7-oxononanoate + holo-[ACP] + CO2
- BioA, Adenosylmethionine-8-amino-7-oxononanoate aminotransferase (COG0161; EC 2.6.1.62): SDE_RS11660 (WP_083763122.1, 434 aa)
  (8S)-8-amino-7-oxononanoate + S-adenosyl-L-methionine = S-adenosyl-4-methylsulfanyl-2-oxobutanoate + (7R,8S)-7,8-diammoniononanoate
- BioD, Dethiobiotin synthetase (COG0132; EC 6.3.3.3): SDE_RS16420 (WP_011469608.1, 230 aa)
  (7R,8S)-7,8-diammoniononanoate + CO2 + ATP = (4R,5S)-dethiobiotin + ADP + phosphate + 3 H(+)
- BioB, Biotin synthase (COG0502; EC 2.8.1.6): SDE_RS16440 (WP_011469612.1, 350 aa)
  (4R,5S)-dethiobiotin + (sulfur carrier)-SH + 2 reduced [2Fe-2S]-[ferredoxin] + 2 S-adenosyl-L-methionine = (sulfur carrier)-H + biotin + 2 5'-deoxyadenosine + 2 L-methionine + 2 oxidized [2Fe-2S]-[ferredoxin]
- BirA2, Biotin-protein ligase (COG0340; EC 6.3.4.15): SDE_RS04810 (WP_011467398.1, 332 aa)
  biotin + L-lysyl-[protein] + ATP = N(6)-biotinyl-L-lysyl-[protein] + AMP + diphosphate + H(+)
Not found in this genome: CypX (COG2124), BioW (COG1424)

Pathway or system: Biotin biosynthesis.
